Organism: Zostera marina
Source: MapMan bin assignment (PLAZA 5.0)

Genes assigned to this bin (8):
Zosma05g15110, Zosma01g14670, Zosma03g31790, Zosma04g02680, Zosma03g31630, Zosma06g23280, Zosma01g36570, Zosma06g08050

MapMan bin: Chromatin organisation > post-translational histone modification > histone lysine methylation > class-III histone methyltransferase (Trithorax)
Identifier: 12.3.3.4
Parent bin: Chromatin organisation > post-translational histone modification > histone lysine methylation
